A KEGG organism pathway
Organism: Paracrocinitomix mangrovi (Prokaryotes > Bacteria > Bacteroidota > Paracrocinitomix)
Projected from a reference pathway through KEGG orthologs, so not all of it need apply to this organism.

Reaction sequence 1
1. Glycine + Lipoylprotein <=> [Protein]-S8-aminomethyldihydrolipoyllysine + CO2 (R03425, EC 1.4.4.2). Catalysed by glycine cleavage system P protein (glycine dehydrogenase): gcvP (K6119_11740).
2. [Protein]-S8-aminomethyldihydrolipoyllysine + Tetrahydrofolate <=> Dihydrolipoylprotein + 5,10-Methylenetetrahydrofolate + Ammonia (R04125, EC 2.1.2.10). Catalysed by glycine cleavage system T protein (aminomethyltransferase): gcvT (K6119_04050).
3. Dihydrolipoylprotein => Lipoylprotein. Dihydrolipoylprotein + NAD+ <=> Lipoylprotein + NADH + H+ (R03815, EC 1.8.1.4). Catalysed by dihydrolipoyl dehydrogenase: K6119_00205, lpdA (K6119_00985), lpdA (K6119_05920).
4. From the substrate of step 2: Glycine + Tetrahydrofolate => Ammonia + 5,10-Methylenetetrahydrofolate. Glycine + Tetrahydrofolate + NAD+ <=> 5,10-Methylenetetrahydrofolate + Ammonia + CO2 + NADH + H+ (R01221, EC 1.4.1.27). Catalysed by glycine cleavage system P protein (glycine dehydrogenase): gcvP; dihydrolipoyl dehydrogenase: K6119_00205, lpdA; glycine cleavage system T protein (aminomethyltransferase): gcvT; glycine cleavage system H protein: gcvH (K6119_07780).

Reaction sequence 2 (genes listed for only part of it)
1. L-Aspartate => 4-Phospho-L-aspartate. ATP + L-Aspartate <=> ADP + 4-Phospho-L-aspartate (R00480, EC 2.7.2.4). Catalysed by aspartate kinase: K6119_13935.
2. 4-Phospho-L-aspartate => L-Aspartate 4-semialdehyde. L-Aspartate 4-semialdehyde + Orthophosphate + NADP+ <=> 4-Phospho-L-aspartate + NADPH + H+ (R02291, EC 1.2.1.11). Catalysed by aspartate-semialdehyde dehydrogenase: K6119_14070.
3. L-Aspartate 4-semialdehyde <=> L-Homoserine. L-Homoserine + NAD+ <=> L-Aspartate 4-semialdehyde + NADH + H+ (R01773, EC 1.1.1.3). Catalysed by homoserine dehydrogenase: K6119_01520. Alternatively: L-Homoserine + NADP+ <=> L-Aspartate 4-semialdehyde + NADPH + H+ (R01775, EC 1.1.1.3). Catalysed by homoserine dehydrogenase: K6119_01520.
4. L-Homoserine => O-Phospho-L-homoserine. Reaction R01771. No gene is listed for this step.
5. O-Phospho-L-homoserine => L-Threonine. Reaction R01466. No gene is listed for this step.

Reaction sequence 3 (genes listed for only part of it)
1. 3-Phospho-D-glycerate <=> 3-Phosphonooxypyruvate. 3-Phospho-D-glycerate + NAD+ <=> 3-Phosphonooxypyruvate + NADH + H+ (R01513, EC 1.1.1.95). Catalysed by D-3-phosphoglycerate dehydrogenase / 2-oxoglutarate reductase: K6119_04455, K6119_05830.
2. 3-Phosphonooxypyruvate <=> O-Phospho-L-serine. O-Phospho-L-serine + 2-Oxoglutarate <=> 3-Phosphonooxypyruvate + L-Glutamate (R04173, EC 2.6.1.52). Catalysed by phosphoserine aminotransferase: serC (K6119_04450).
3. O-Phospho-L-serine => L-Serine. Reaction R00582. No gene is listed for this step.

Further reactions
* Glycine <=> L-Serine. 5,10-Methylenetetrahydrofolate + Glycine + H2O <=> Tetrahydrofolate + L-Serine (R00945, EC 2.1.2.1). Catalysed by glycine hydroxymethyltransferase: K6119_17670.
* L-Serine => Pyruvate. L-Serine <=> Pyruvate + Ammonia (R00220, EC 4.3.1.17). Catalysed by L-serine dehydratase: K6119_16435.
* L-Serine + L-Homocysteine => L-Cystathionine. L-Serine + L-Homocysteine <=> L-Cystathionine + H2O (R01290, EC 4.2.1.22). Catalysed by cystathionine beta-synthase: K6119_18105.
* L-Threonine <=> Glycine. L-Threonine <=> Glycine + Acetaldehyde (R00751, EC 4.1.2.48). Catalysed by threonine aldolase: K6119_03345.
* Glycine <=> L-2-Amino-3-oxobutanoic acid. Acetyl-CoA + Glycine <=> CoA + L-2-Amino-3-oxobutanoic acid (R00371, EC 2.3.1.29). Catalysed by glycine C-acetyltransferase: kbl (K6119_13330), K6119_16230.
* Glycine <=> L-Allothreonine. L-Allothreonine <=> Glycine + Acetaldehyde (R06171, EC 4.1.2.48). Catalysed by threonine aldolase: K6119_03345.
* L-Serine => L-Cysteine. L-Serine + Hydrogen sulfide <=> L-Cysteine + H2O (R00891, EC 4.2.1.22). Catalysed by cystathionine beta-synthase: K6119_18105.
* L-Serine => Phosphatidylserine. CDP-diacylglycerol + L-Serine <=> CMP + Phosphatidylserine (R01800, EC 2.7.8.8). Catalysed by CDP-diacylglycerol---serine O-phosphatidyltransferase: K6119_17565.
* 2-Phospho-D-glycerate <=> 3-Phospho-D-glycerate (R01518, EC 5.4.2.12). Catalysed by 2,3-bisphosphoglycerate-independent phosphoglycerate mutase: gpmI (K6119_08395).

The pathway described above: Glycine, serine and threonine metabolism - Paracrocinitomix mangrovi
KEGG pathway crm00260
Class: Metabolism > Amino acid metabolism

Modules complete in this genome
* Glycine cleavage system (M00621)
